Tryptophan metabolism - Saccharomyces cerevisiae (budding yeast)
KEGG pathway sce00380
Organism: Saccharomyces cerevisiae (budding yeast) (Eukaryotes > Fungi > Ascomycetes > Saccharomycetes)
Class: Metabolism > Amino acid metabolism

[NAD biosynthesis, tryptophan => quinolinate => NAD (module M00912, complete in this genome)]
1) L-Tryptophan => L-Formylkynurenine. L-Tryptophan + Oxygen <=> L-Formylkynurenine (R00678, EC 1.13.11.52). Catalysed by indoleamine 2,3-dioxygenase: BNA2 (YJR078W).
2) L-Formylkynurenine => L-Kynurenine. L-Formylkynurenine + H2O <=> Formate + L-Kynurenine (R01959, EC 3.5.1.9). Catalysed by kynurenine formamidase: BNA7 (YDR428C).
3) L-Kynurenine => 3-Hydroxy-L-kynurenine. L-Kynurenine + Oxygen + NADPH + H+ <=> 3-Hydroxy-L-kynurenine + NADP+ + H2O (R01960, EC 1.14.13.9). Catalysed by kynurenine 3-monooxygenase: BNA4 (YBL098W).
4) 3-Hydroxy-L-kynurenine => 3-Hydroxyanthranilate. 3-Hydroxy-L-kynurenine + H2O <=> 3-Hydroxyanthranilate + L-Alanine (R02668, EC 3.7.1.3). Catalysed by kynureninase: BNA5 (YLR231C).
5) 3-Hydroxyanthranilate => 2-Amino-3-carboxymuconate semialdehyde. 3-Hydroxyanthranilate + Oxygen <=> 2-Amino-3-carboxymuconate semialdehyde (R02665, EC 1.13.11.6). Catalysed by 3-hydroxyanthranilate 3,4-dioxygenase: BNA1 (YJR025C).
6) 2-Amino-3-carboxymuconate semialdehyde => Quinolinate. Quinolinate + H2O <=> 2-Amino-3-carboxymuconate semialdehyde (R04293). Non-enzymatic.
7) Quinolinate => Nicotinate D-ribonucleotide. Nicotinate D-ribonucleotide + Diphosphate + CO2 <=> Quinolinate + 5-Phospho-alpha-D-ribose 1-diphosphate (R03348, EC 2.4.2.19). Catalysed by nicotinate-nucleotide pyrophosphorylase (carboxylating): BNA6 (YFR047C).
8) Nicotinate D-ribonucleotide => Deamino-NAD+. ATP + Nicotinate D-ribonucleotide <=> Diphosphate + Deamino-NAD+ (R03005, EC 2.7.7.1, 2.7.7.18). Catalysed by nicotinamide mononucleotide adenylyltransferase: NMA2 (YGR010W), NMA1 (YLR328W).
9) Deamino-NAD+ => NAD+. ATP + Deamino-NAD+ + L-Glutamine + H2O <=> AMP + Diphosphate + NAD+ + L-Glutamate (R00257, EC 6.3.5.1). Catalysed by NAD+ synthase (glutamine-hydrolysing): QNS1 (YHR074W).

[Further reactions]
3-Hydroxyanthranilate => Cinnavalininate. 2 3-Hydroxyanthranilate + 4 Oxygen <=> Cinnavalininate + 2 Superoxide + 2 Hydrogen peroxide + 2 H+ (R02670, EC 1.11.1.6). Catalysed by catalase: CTA1 (YDR256C), CTT1 (YGR088W).
Indole-3-acetaldehyde => Indole-3-acetate. Indole-3-acetaldehyde + NAD+ + H2O <=> Indole-3-acetate + NADH + H+ (R02678, EC 1.2.1.3). Catalysed by aldehyde dehydrogenase (NAD+): ALD5 (YER073W), HFD1 (YMR110C), ALD3 (YMR169C), ALD2 (YMR170C), ALD4 (YOR374W), ALD6 (YPL061W).
(Indol-3-yl)acetamide => Indole-3-acetate. (Indol-3-yl)acetamide + H2O <=> Indole-3-acetate + Ammonia (R03096, EC 3.5.1.4). Catalysed by amidase: AMD2 (YDR242W).
3-Indoleacetonitrile => Indole-3-acetate. 3-Indoleacetonitrile + 2 H2O <=> Indole-3-acetate + Ammonia (R03093, EC 3.5.5.1). Catalysed by nitrilase: NIT1 (YIL164C).
L-Formylkynurenine => Formylanthranilate. L-Formylkynurenine + H2O <=> Formylanthranilate + L-Alanine (R03936, EC 3.7.1.3). Catalysed by kynureninase: BNA5.
Formylanthranilate => Anthranilate. Formylanthranilate + H2O <=> Formate + Anthranilate (R00988, EC 3.5.1.9). Catalysed by kynurenine formamidase: BNA7.
L-Kynurenine => Anthranilate. L-Kynurenine + H2O <=> Anthranilate + L-Alanine (R00987, EC 3.7.1.3). Catalysed by kynureninase: BNA5.
L-Kynurenine => 4-(2-Aminophenyl)-2,4-dioxobutanoate. L-Kynurenine + 2-Oxoglutarate <=> 4-(2-Aminophenyl)-2,4-dioxobutanoate + L-Glutamate (R01956, EC 2.6.1.7). Catalysed by kynurenine aminotransferase: BNA3 (YJL060W).
3-Hydroxy-L-kynurenine => 4-(2-Amino-3-hydroxyphenyl)-2,4-dioxobutanoate. 3-Hydroxy-L-kynurenine + 2-Oxoglutarate <=> 4-(2-Amino-3-hydroxyphenyl)-2,4-dioxobutanoate + L-Glutamate (R04171, EC 2.6.1.7). Catalysed by kynurenine aminotransferase: BNA3.
2-Oxoadipate => Glutaryl-CoA. 2-Oxoadipate + CoA + NAD+ <=> Glutaryl-CoA + CO2 + NADH + H+ (R01933, EC 1.2.1.-). Catalysed by dihydrolipoyl dehydrogenase: LPD1 (YFL018C); 2-oxoglutarate dehydrogenase E2 component (dihydrolipoamide succinyltransferase): KGD2 (YDR148C).
Acetoacetyl-CoA => Acetyl-CoA. 2 Acetyl-CoA <=> CoA + Acetoacetyl-CoA (R00238, EC 2.3.1.9). Catalysed by acetyl-CoA C-acetyltransferase: ERG10 (YPL028W).
5-Hydroxy-L-tryptophan => 5-Hydroxy-N-formylkynurenine. 5-Hydroxy-L-tryptophan + Oxygen <=> 5-Hydroxy-N-formylkynurenine (R02702, EC 1.13.11.52). Catalysed by indoleamine 2,3-dioxygenase: BNA2.
5-Hydroxy-N-formylkynurenine => 5-Hydroxykynurenine. 5-Hydroxy-N-formylkynurenine + H2O <=> 5-Hydroxykynurenine + Formate (R04911, EC 3.5.1.9). Catalysed by kynurenine formamidase: BNA7.
5-Hydroxyindoleacetaldehyde => 5-Hydroxyindoleacetate. 5-Hydroxyindoleacetaldehyde + NAD+ + H2O <=> 5-Hydroxyindoleacetate + H+ + NADH (R04903, EC 1.2.1.3). Catalysed by aldehyde dehydrogenase (NAD+): ALD5, HFD1, ALD3, ALD2, ALD4, ALD6.
Serotonin => Formyl-5-hydroxykynurenamine. Serotonin + Oxygen <=> Formyl-5-hydroxykynurenamine (R02909, EC 1.13.11.52). Catalysed by indoleamine 2,3-dioxygenase: BNA2.
Melatonin => Formyl-N-acetyl-5-methoxykynurenamine. Melatonin + Oxygen <=> Formyl-N-acetyl-5-methoxykynurenamine (R03628, EC 1.13.11.52). Catalysed by indoleamine 2,3-dioxygenase: BNA2.

[Other genes on the map]
ARO8 (YGL202W): bifunctional 2-aminoadipate transaminase/aromatic-amino-acid:2-oxoglutarate transaminase [K00838; EC 2.6.1.57, 2.6.1.39, 2.6.1.27, 2.6.1.5]

[Compounds on the reference map, across all species]
Acetyl-CoA; L-Tryptophan; Anthranilate; 2-Oxoadipate; L-Kynurenine; Indolepyruvate; Acetoacetyl-CoA; Tryptamine; Indole; Glutaryl-CoA; 3-Hydroxyanthranilate; Indole-3-acetaldehyde; 5-Hydroxy-L-tryptophan; Serotonin; Crotonoyl-CoA; Indole-3-acetate; Indole-3-ethanol; N-Acetylserotonin; 7,8-Dihydroxykynurenate; (S)-3-Hydroxybutanoyl-CoA; 7,8-Dihydro-7,8-dihydroxykynurenate; 4-(2-Aminophenyl)-2,4-dioxobutanoate; Melatonin; 4-Hydroxy-2-quinolinecarboxylic acid; 2-Aminophenol; 2-Aminophenoxazin-3-one; N-Acetylisatin; 2-Aminomuconate; N-Acetylindoxyl; Xanthurenic acid; (Indol-3-yl)acetamide; L-Formylkynurenine; 2,3-Dihydroxyindole; Indole-3-acetaldehyde oxime; 3-Indoleacetonitrile; 3-Hydroxy-L-kynurenine; (Indol-3-yl)glycolaldehyde; gamma-Oxalocrotonate; 2-Formylaminobenzaldehyde; Quinolinate; 2-Aminomuconate semialdehyde; 2-Amino-3-carboxymuconate semialdehyde; 5-Hydroxyindoleacetaldehyde; 5-Hydroxyindoleacetate; 3-Hydroxykynurenamine; 4,8-Dihydroxyquinoline; 5-Hydroxykynurenamine; 4,6-Dihydroxyquinoline; Cinnavalininate; 5-(3'-Carboxy-3'-oxopropenyl)-4,6-dihydroxypicolinate; Formyl-N-acetyl-5-methoxykynurenamine; 6-Hydroxymelatonin; 3-Methylindolepyruvate; 4-(2-Amino-3-hydroxyphenyl)-2,4-dioxobutanoate; 5-Hydroxyindolepyruvate; Formyl-5-hydroxykynurenamine; 5-Hydroxy-N-formylkynurenine; 5-Hydroxykynurenine; 4-(2-Amino-5-hydroxyphenyl)-2,4-dioxobutanoate; Formylanthranilate; 5-(2'-Formylethyl)-4,6-dihydroxypicolinate; 5-(2'-Carboxyethyl)-4,6-dihydroxypicolinate; 5-(3'-Carboxy-3'-oxopropyl)-4,6-dihydroxypicolinate; Indoxyl; 5-Methoxytryptamine; 5-Methoxyindoleacetate; 6-Hydroxykynurenate; 8-Methoxykynurenate; 3-Methoxyanthranilate; 5-Hydroxyindoleacetylglycine; 3-Methyldioxyindole; 2-Formaminobenzoylacetate; Glucobrassicin; N-Methylserotonin; N-Methyltryptamine; Skatole; Picolinic acid; Indolylmethylthiohydroximate; Indolylmethyl-desulfoglucosinolate; S-(Indolylmethylthiohydroximoyl)-L-cysteine; N-Hydroxyl-tryptamine; (R)-(Indol-3-yl)lactate; 2-Oxoindole-3-acetate

[Modules complete in this genome]
NAD biosynthesis, tryptophan => quinolinate => NAD (M00912)

[Related pathways]
Glycolysis / Gluconeogenesis; Phenylalanine, tyrosine and tryptophan biosynthesis; Nicotinate and nicotinamide metabolism

[References]
Woodward AW and Bartel B. Auxin: regulation, action, and interaction. Ann Bot 95:707-35 (2005) doi:10.1093/aob/mci083
